Organism: Glycine max
Source: MapMan bin assignment (PLAZA 5.0)

Subgroup 1 (24):
Glyma.01G105900, Glyma.07G073200, LOC100777496, LOC100777675, LOC100778067, LOC100778231, LOC100779636, LOC100780972, LOC100781787, LOC100782311, LOC100785956, LOC100787455, LOC100788452, LOC100789706, LOC100792294, LOC100796692, LOC100800673, LOC100806086, LOC100811579, LOC100812078, LOC100814278, LOC100818685, LOC100819455, LOC112998793

Subgroup 2 (2):
LOC100803721, LOC100812785

Subgroup 3 (2):
LOC100792926, LOC100820315

MapMan bin: Multi-process regulation > Rop-GTPase regulatory system > RopGEF guanine nucleotide exchange factor activities
Identifier: 27.4.3
Parent bin: Multi-process regulation > Rop-GTPase regulatory system
Child terms with annotated genes: Multi-process regulation > Rop-GTPase regulatory system > RopGEF guanine nucleotide exchange factor activities > exchange factor (PRONE) (24); Multi-process regulation > Rop-GTPase regulatory system > RopGEF guanine nucleotide exchange factor activities > exchange factor (DHR2) (2); Multi-process regulation > Rop-GTPase regulatory system > RopGEF guanine nucleotide exchange factor activities > exchange factor (SWAP70) (2)
